Minicystis-rosea (paromita98/RECONSTRUCTION-OF-GENOME-SCALE-METABOLIC-MODEL): thiamine diphosphate biosynthesis II (Bacillus)
Organism: Minicystis rosea
3 reactions.

1. 2-methyl-4-amino-5-hydroxymethylpyrimidine-diphosphate:4-methyl-5-(2-phosphoethyl)-thiazole 2-methyl-4-aminopyridine-5-methenyltransferase, EC 2.5.1.3
   4-Methyl-5--2-phosphoethyl-thiazole + 4-Amino-2-methyl-5-diphosphomethylpyrimidine -> PPi + Thiamine phosphate  (cytosol)

2. ATP:thiamin-phosphate phosphotransferase, EC 2.7.4.16
   H+ + ATP + Thiamine phosphate -> TPP + ADP  (cytosol)

3. thiamine-phosphate diphosphorylase, EC 2.5.1.3
   H+ + 4-Amino-2-methyl-5-diphosphomethylpyrimidine + 2-(2-Carboxy-4-methylthiazol-5-yl)ethyl phosphate -> CO2 + PPi + Thiamine phosphate  (cytosol)